Acarbose and validamycin biosynthesis - Mycolicibacterium crocinum
KEGG pathway mcro00525
Organism: Mycolicibacterium crocinum (Prokaryotes > Bacteria > Actinomycetota > Mycolicibacterium)
Derived from the reference map by orthology, which does not show that the pathway is active here.
Class: Metabolism > Biosynthesis of other secondary metabolites

Reactions:
* D-Glucose 1-phosphate => dTDP-glucose. dTTP + D-Glucose 1-phosphate <=> Diphosphate + dTDP-glucose (R02328, EC 2.7.7.24). Catalysed by glucose-1-phosphate thymidylyltransferase: rfbA (MI149_22510), rfbA (MI149_02900).
* dTDP-glucose => dTDP-4-oxo-6-deoxy-D-glucose. dTDP-glucose <=> dTDP-4-oxo-6-deoxy-D-glucose + H2O (R06513, EC 4.2.1.46). Catalysed by dTDP-glucose 4,6-dehydratase: rfbB (MI149_22505), rfbB (MI149_23455), MI149_08135.

Compounds on the reference map, across all species:
D-Glucose 1-phosphate; dTDP-glucose; dTDP-4-amino-4,6-dideoxy-D-glucose; Acarbose; dTDP-4-oxo-6-deoxy-D-glucose; Validamycin A; 2-epi-5-epi-Valiolone; 2-epi-5-epi-Valiolone 7-phosphate; 5-epi-Valiolone 7-phosphate; 5-epi-Valiolone; 2-Keto-5-epi-valiolone; Valienone; Valienone 7-phosphate; Salbostatin; Cetoniacytone A; Validoxylamine A; alpha-D-Sedoheptulopyranose 7-phosphate; Acarbose 7IV-phosphate; 5-epi-Valiolol 7-phosphate; 1-epi-Valienol 7-phosphate; 1,7-Diphospho-1-epi-valienol; NDP-1-epi-valienol 7-phosphate; dTDP-acarviose-7-phosphate; 1-epi-Valienol 1-phosphate; NDP-1-epi-valienol; Salbostatin 6'-phosphate; Validamine 7-phosphate; Validone 7-phosphate; Validoxylamine A 7'-phosphate; 2-Amino-5-epi-valiolone; 2-Aminovalienone; Cetoniacytone B; Validamycin B; Valienol 1-phosphate; GDP-valienol; Valienol 7-phosphate

Related pathways:
* Pentose phosphate pathway; Amino sugar and nucleotide sugar metabolism
